A KEGG organism pathway
Organism: Proteus vulgaris (Prokaryotes > Bacteria > Enterobacteria > Proteus)
Projected from a reference pathway through KEGG orthologs, so not all of it need apply to this organism.

[Interactions and regulation (reference wiring, genes placed by orthology)]
Orthophosphate is linked to phoR (relation type not given).
phoR activates phoB by phosphorylation.
phoB induces expression of CRN77_06745 [ALP].
Nitrate/Nitrite is linked to CRN77_01960 [narX] (relation type not given).
CRN77_01960 [narX] activates CRN77_01965 [narL] by phosphorylation.
CRN77_01965 [narL] represses expression of CRN77_01850 [frdA], CRN77_01855 [frdB], CRN77_01860 [frdC] and CRN77_01865 [frdD].
CRN77_01965 [narL] induces expression of CRN77_01950 [narG], narH, narJ, narI and fdnG.
Magnesium cation is linked to CRN77_14765 [phoQ] (relation type not given).
CRN77_14765 [phoQ] activates CRN77_14760 [phoP] by phosphorylation.
CRN77_14760 [phoP] induces expression of CRN77_04875 [pagC]/CRN77_13540 [pagC].
Polymyxin B is linked to CRN77_14765 [phoQ] (relation type not given).
Potassium cation is linked to CRN77_05165 [envZ] (relation type not given).
CRN77_05165 [envZ] activates CRN77_05170 [ompR] by phosphorylation.
CRN77_05170 [ompR] induces expression of CRN77_16175 [ompF].
D-Glucose 6-phosphate is linked to CRN77_00260 [uhpC]/CRN77_06875 [uhpC] (relation type not given).
L-Fucose is linked to CRN77_00255 [fusK] (relation type not given).
CRN77_00255 [fusK] activates CRN77_00250 [fusR] by phosphorylation.
CRN77_11270 [narP] induces expression of fdnG.
CRN77_03700 [cpxA] activates CRN77_03695 [cpxR] by phosphorylation.
D-Glucose is linked to the complex of CRN77_10250 [rcsC] + CRN77_07695 [rcsF] (relation type not given).
The complex of CRN77_10250 [rcsC] + CRN77_07695 [rcsF] activates CRN77_10260 [rcsD] by phosphorylation.
CRN77_10260 [rcsD] activates CRN77_10255 [rcsB] by phosphorylation.
CRN77_11080 [baeS] activates CRN77_11075 [baeR] by phosphorylation.
CRN77_11075 [baeR] represses expression of CRN77_11095 [mdtA], CRN77_11090 [mdtB] and CRN77_11085 [mdtC].
Potassium cation activates CRN77_12625 [kdpD].
CRN77_12625 [kdpD] activates CRN77_12620 [kdpE] by phosphorylation.
CRN77_12620 [kdpE] induces expression of CRN77_12640 [kdpA], kdpB and CRN77_12630 [kdpC].
Ubiquinone/Menaquinone/2-Demethylmenaquinone inhibits CRN77_01365 [arcB].
CRN77_01365 [arcB] activates CRN77_01165 [arcA] by phosphorylation.
CRN77_07565 [glnD] activates CRN77_09470 [glnB].
CRN77_09470 [glnB] activates CRN77_05210 [glnL].
CRN77_05210 [glnL] activates CRN77_05205 [glnG] by phosphorylation.
CRN77_05205 [glnG] induces expression of glnA.
Nitrogen is linked to CRN77_05210 [glnL] (relation type not given).
CRN77_06880 [pgtC] activates CRN77_06885 [pgtB].
CRN77_06885 [pgtB] activates CRN77_06890 [pgtA] by phosphorylation.
CRN77_09450 [glrK] activates the complex of CRN77_09460 [glrR] + CRN77_01505 [rpoN] by phosphorylation.
The complex of CRN77_10560 [cheA] + CRN77_05535 [aer] group (CRN77_05535 [aer], CRN77_05540 [tsr], CRN77_05545 [tsr], CRN77_14140 [tsr], CRN77_10570 [tsr], CRN77_09240 [tar], CRN77_10575 [tap], CRN77_09055 [mcp]) + CRN77_10565 [cheW] activates CRN77_10590 [cheY] and CRN77_10585 [cheB] by phosphorylation.
CRN77_10585 [cheB] inhibits CRN77_05535 [aer] group by demethylation.
CRN77_10580 [cheR] activates CRN77_05535 [aer] group by methylation.
Tetrathionate is linked to CRN77_10455 [ttrS] (relation type not given).
CRN77_10455 [ttrS] activates CRN77_10450 [ttrR] by phosphorylation.
CRN77_10450 [ttrR] induces expression of CRN77_10470 [ttrA], CRN77_10460 [ttrB] and CRN77_10465 [ttrC].
CRN77_10615 [flgM] inhibits fliA.

[Genes]
phoR (CRN77_00905): two-component system sensor histidine kinase PhoR [K07636; EC 2.7.13.3]
phoB (CRN77_00910): phosphate regulon transcriptional regulatory protein PhoB [K07657]
CRN77_06745: alkaline phosphatase [K01077; EC 3.1.3.1]
pstS (CRN77_05160): phosphate ABC transporter substrate-binding protein PstS [K02040]
CRN77_14765: two-component system sensor histidine kinase PhoQ [K07637; EC 2.7.13.3]
CRN77_14760: two-component system response regulator PhoP [K07660]
CRN77_04875: hypothetical protein [K07804]
CRN77_13540: hypothetical protein [K07804]
CRN77_05165: two-component system sensor histidine kinase EnvZ [K07638; EC 2.7.13.3]
CRN77_05170: two-component system response regulator OmpR [K07659]
CRN77_16175: porin [K09476]
CRN77_03700: two-component system sensor histidine kinase CpxA [K07640; EC 2.7.13.3]
CRN77_03695: DNA-binding response regulator [K07662]
CRN77_11080: two-component system sensor histidine kinase BaeA [K07642; EC 2.7.13.3]
CRN77_11075: two-component system response regulator BaeR [K07664]
CRN77_11095: multidrug transporter subunit MdtA [K07799]
CRN77_11090: multidrug transporter subunit MdtB [K07788]
CRN77_11085: multidrug transporter subunit MdtC [K07789]
CRN77_13930: UDP-4-amino-4-deoxy-L-arabinose aminotransferase [K07806; EC 2.6.1.87]
CRN77_10540: flagellar transcriptional regulator FlhD [K02403]
CRN77_10545: flagellar transcriptional regulator FlhC [K02402]
CRN77_10865: flagellin FliC [K02406]
CRN77_10870: flagellin FliC [K02406]
CRN77_10875: flagellin FliC [K02406]
fliA (CRN77_10880): RNA polymerase sigma factor FliA [K02405]
motA (CRN77_10550): flagellar motor stator protein MotA [K02556]
CRN77_12625: two-component system sensor histidine kinase KdbD [K07646; EC 2.7.13.3]
CRN77_12620: two-component system response regulator KdpE [K07667]
CRN77_12640: potassium-transporting ATPase subunit KdpA [K01546]
kdpB (CRN77_12635): K(+)-transporting ATPase subunit B [K01547; EC 7.2.2.6]
CRN77_12630: potassium-transporting ATPase subunit C [K01548]
CRN77_01365: aerobic respiration two-component sensor histidine kinase ArcB [K07648; EC 2.7.13.3]
CRN77_01165: two-component system response regulator ArcA [K07773]
CRN77_05005: C4-dicarboxylate ABC transporter permease [K07793]
CRN77_12710: C4-dicarboxylate ABC transporter permease [K07793]
CRN77_12705: hypothetical protein [K07794]
CRN77_05000: tripartite tricarboxylate transporter TctB family protein [K07794]
CRN77_04995: C4-dicarboxylate ABC transporter [K07795]
CRN77_04050: chromosomal replication initiator protein DnaA [K02313]
CRN77_07890: vancomycin resistance protein [K18346]
CRN77_17600: anaerobic C4-dicarboxylate transporter [K07792]
CRN77_16645: NAD-dependent malic enzyme [K00027; EC 1.1.1.38]
CRN77_01960: nitrate/nitrite two-component system sensor histidine kinase NarX [K07673; EC 2.7.13.3]
CRN77_01965: two-component system response regulator NarL [K07684]
CRN77_11270: DNA-binding response regulator [K07685]
CRN77_01950: nitrate reductase subunit alpha [K00370; EC 1.7.5.1, 1.7.99.-]
narH (CRN77_01945): nitrate reductase subunit beta [K00371; EC 1.7.5.1, 1.7.99.-]
narI (CRN77_01935): respiratory nitrate reductase subunit gamma [K00374; EC 1.7.5.1, 1.7.99.-]
narJ (CRN77_01940): nitrate reductase molybdenum cofactor assembly chaperone [K00373]
fdnG (CRN77_04695): formate dehydrogenase-N subunit alpha [K08348; EC 1.17.5.3]
CRN77_01850: fumarate reductase (quinol) flavoprotein subunit [K00244; EC 1.3.5.1]
CRN77_01855: succinate dehydrogenase/fumarate reductase iron-sulfur subunit [K00245; EC 1.3.5.1]
CRN77_01860: fumarate reductase subunit FrdC [K00246]
CRN77_01865: fumarate reductase subunit FrdD [K00247]
CRN77_00260: MFS transporter family glucose-6-phosphate receptor UhpC [K07783]
CRN77_06875: MFS transporter [K07783]
CRN77_00255: MASE1 sensor histidine kinase [K20263; EC 2.7.13.3]
CRN77_00250: DNA-binding response regulator [K20264]
CRN77_07695: Rcs stress response system protein RcsF [K06080]
CRN77_10250: two-component system sensor histidine kinase RcsC [K07677; EC 2.7.13.3]
CRN77_10260: phosphotransferase RcsD [K07676; EC 2.7.13.3]
CRN77_10255: transcriptional regulator RcsB [K07687]
CRN77_11425: response regulator [K07689]
csrA (CRN77_17690): carbon storage regulator [K03563]
CRN77_10920: fimbrial chaperone protein [K07346]
CRN77_15075: molecular chaperone [K07346]
CRN77_15090: pilus assembly protein [K07346]
CRN77_05990: type 1 fimbrial chaperone protein [K07346]
CRN77_11735: molecular chaperone [K07346]
CRN77_02305: pili assembly chaperone [K07346]
CRN77_02310: fimbrial assembly protein [K07347]
CRN77_10925: fimbrial assembly protein [K07347]
CRN77_15065: fimbrial assembly protein [K07347]
CRN77_05985: fimbrial protein FimD [K07347]
CRN77_07125: pilus assembly protein PapC [K07347]
CRN77_07920: fimbrial assembly protein [K07347]
CRN77_11895: usher protein FimD [K07347]
CRN77_12430: fimbrial protein [K07347]
CRN77_07565: [protein-PII] uridylyltransferase [K00990; EC 2.7.7.59]
CRN77_09470: nitrogen regulatory protein P-II [K04751]
CRN77_05210: nitrogen regulation protein NR(II) [K07708; EC 2.7.13.3]
CRN77_05205: nitrogen regulation protein NR(I) [K07712]
glnA (CRN77_05215): glutamine synthetase [K01915; EC 6.3.1.2]
CRN77_06880: phosphoglycerate transporter [K08478]
CRN77_06885: two-component sensor histidine kinase [K08475; EC 2.7.13.3]
CRN77_06890: two-component system response regulator [K08476]
CRN77_16565: C4-dicarboxylate transporter DctA [K11103]
CRN77_01505: RNA polymerase factor sigma-54 [K03092]
CRN77_09450: sensor histidine kinase [K07711; EC 2.7.13.3]
CRN77_09460: two-component system response regulator GlrR [K07715]
CRN77_01010: hydrogenase 2 small subunit [K06282; EC 1.12.99.6]
CRN77_00995: hydrogenase 2 large subunit [K06281; EC 1.12.99.6]
CRN77_10580: protein-glutamate O-methyltransferase CheR [K00575; EC 2.1.1.80]
CRN77_09055: methyl-accepting chemotaxis protein [K03406]
CRN77_05540: methyl-accepting chemotaxis protein [K05874]
CRN77_05545: methyl-accepting chemotaxis protein [K05874]
CRN77_14140: chemotaxis protein [K05874]
CRN77_10570: methyl-accepting chemotaxis protein II [K05874]
CRN77_09240: methyl-accepting chemotaxis protein [K05875]
CRN77_10575: chemotaxis protein [K05877]
CRN77_05535: hypothetical protein [K03776]
CRN77_10565: chemotaxis protein CheW [K03408]
CRN77_10560: chemotaxis protein CheA [K03407; EC 2.7.13.3]
CRN77_10590: chemotaxis protein CheY [K03413]
CRN77_10585: chemotaxis response regulator protein-glutamate methylesterase [K03412; EC 3.1.1.61, 3.5.1.44]
CRN77_10455: sensor histidine kinase [K13040; EC 2.7.13.3]
CRN77_10450: DNA-binding response regulator [K13041]
CRN77_10470: tetrathionate reductase subunit TtrA [K08357]
CRN77_10460: tetrathionate reductase subunit TtrB [K08358]
CRN77_10465: tetrathionate reductase subunit TtrC [K08359]
artP (CRN77_17345): arginine transporter ATP-binding subunit [K10004; EC 7.4.2.1]
CRN77_17340: amino acid ABC transporter permease [K10002]
CRN77_17335: amino acid ABC transporter permease [K10003]
CRN77_17330: amino acid ABC transporter substrate-binding protein [K10001]
CRN77_05500: cAMP-activated global transcriptional regulator CRP [K10914]
CRN77_17920: glutaminase [K01425; EC 3.5.1.2]
CRN77_17050: cytochrome d terminal oxidase subunit 1 [K00425; EC 7.1.1.7]
CRN77_11930: cytochrome ubiquinol oxidase subunit I [K00425; EC 7.1.1.7]
cydB (CRN77_17045): cytochrome d ubiquinol oxidase subunit II [K00426; EC 7.1.1.7]
cydB (CRN77_11925): cytochrome d ubiquinol oxidase subunit II [K00426; EC 7.1.1.7]
CRN77_17040: cytochrome bd-I oxidase subunit CydX [K00424; EC 7.1.1.7]
CRN77_08935: type I secretion system permease/ATPase [K12530]
CRN77_08930: hemolysin D [K12532]
CRN77_08925: type I secretion system permease/ATPase [K12531]
CRN77_07265: outer membrane channel protein TolC [K12340]
CRN77_13025: transporter [K12340]
CRN77_03065: UDP-N-acetylglucosamine 2-epimerase (non-hydrolyzing) [K01791; EC 5.1.3.14]
CRN77_03060: UDP-N-acetyl-D-mannosamine dehydrogenase [K02472; EC 1.1.1.336]
CRN77_01215: transmembrane sensor [K07165]
CRN77_10615: anti-sigma-28 factor FlgM [K02398]

This pathway is Two-component system - Proteus vulgaris.
KEGG pathway pvg02020
Class: Environmental Information Processing > Signal transduction
